Phosphatidylethanolamine biosynthesis in Imshaugia aleurites

Class: Phospholipid metabolism. Proteins placed by automatic annotation (unreviewed entries).

Sub-pathway: phosphatidylethanolamine from CDP-diacylglycerol
Step 1 of 2: CDP-diacylglycerol--serine O-phosphatidyltransferase (EC 2.7.8.8). Genes: CHO1 (IMSHALPRED_005592, A0A8H3IBP8)
  a CDP-1,2-diacyl-sn-glycerol + L-serine = a 1,2-diacyl-sn-glycero-3-phospho-L-serine + CMP + H(+) [RHEA:16913]
Step 2 of 2: phosphatidylserine decarboxylase (EC 4.1.1.65). Genes: PSD1 (IMSHALPRED_007721, A0A8H3FVS6), PSD2 (IMSHALPRED_004296, A0A8H3IK33)
  a 1,2-diacyl-sn-glycero-3-phospho-L-serine + H(+) = a 1,2-diacyl-sn-glycero-3-phosphoethanolamine + CO2 [RHEA:20828]

Not placed at a step:
Other members. Genes: IMSHALPRED_000994 (A0A8H3IEX2), IMSHALPRED_002803 (A0A8H3J6C2)
